EMBL GEMs Aidingimonas halophila DSM 19219: genome-scale metabolic model of Aidingimonas halophila DSM 19219
Built automatically with CarveMe from the RefSeq genome (Machado et al. 2018, PMID 30192979).

The model has 1965 reactions, 1365 metabolites and 995 genes. Metabolites by compartment: cytosol 881, periplasm 273, extracellular space 211.
The model file names no subsystems; reactions are grouped by the subsystem or pathway that their identifiers have in BiGG, VMH, KEGG or MetaCyc, so a group may be only a fragment of its pathway.

Subsystems (reactions, genes):
- Exchange and demand reactions: 207, 0
- Glycerophospholipid metabolism: 175, 25
- Transport, Inner Membrane: 163, 89
- Transport, Outer Membrane Porin: 158, 5
- Cofactor and Prosthetic Group Biosynthesis: 146, 135
- Cell Envelope Biosynthesis: 108, 40
- Nucleotide Salvage Pathway: 97, 64
- Alternate Carbon Metabolism: 89, 91
- Transport: 71, 96
- Membrane Lipid Metabolism: 55, 30
- Inorganic Ion Transport and Metabolism: 47, 32
- Transport, extracellular: 36, 31
- Arginine and proline metabolism: 35, 40
- Lipopolysaccharide Biosynthesis / Recycling: 35, 23
- Transport, Outer Membrane: 30, 8
- Murein Recycling: 29, 23
- Oxidative Phosphorylation: 28, 53
- PHAs Metabolism: 24, 2
- Purine and Pyrimidine Biosynthesis: 24, 24
- Tyrosine, Tryptophan, and Phenylalanine Metabolism: 19, 21
- Valine, leucine, and isoleucine metabolism: 18, 18
- Reactions with no subsystem: 18, 14
- Lysine metabolism: 16, 11
- Cysteine Metabolism: 15, 20
- Glycolysis / Gluconeogenesis: 15, 26
- Methionine Metabolism: 14, 15
- Histidine metabolism: 14, 16
- Murein Biosynthesis: 12, 8
- Threonine and Lysine Metabolism: 12, 19
- Citric Acid Cycle: 11, 17
- Alanine and Aspartate Metabolism: 11, 12
- Folate Metabolism: 11, 9
- Pentose phosphate pathway: 11, 12
- Nitrogen metabolism: 10, 9
- Pyruvate metabolism: 10, 15
- Glycine and Serine Metabolism: 10, 15
- Carbohydrates and related molecules: 9, 5
- Amino acids and related molecules: 7, 3
- Anaplerotic Reactions: 7, 8
- 4 hydroxyphenylacetate catabolism: 6, 5
- Glutamate metabolism: 6, 12
- Aromatic Compounds Degradation, B Ketoadipate pathway: 5, 2
- Vitamins and Cofactor Biosynthesis: 5, 3
- TCA cycle: 5, 5
- Amino Acid Metabolism: 5, 5
- Valine, leucine and isoleucine degradation: 5, 2
- Methylglyoxal Metabolism: 4, 11
- Glyoxylate Metabolism: 4, 5
- NAD Metabolism: 4, 3
- Glycolysis: 3, 2
- Aromatic Acid Breakdown: 3, 3
- Tyrosine metabolism: 3, 2
- Purine metabolism: 3, 3
- Other Amino Acid Metabolism: 3, 4
- Nucleotides: 3, 3
- Folate biosynthesis: 3, 2
- Fatty acid activation: 3, 1
- Central Metabolism: 3, 6
- Glyoxylate and dicarboxylate metabolism: 3, 7
- Glycine, serine, alanine, and threonine metabolism: 3, 4
- Fatty Acid Degradation: 2, 2
- Propanoate metabolism: 2, 3
- Glycerolipid metabolism: 2, 4
- Sulfur metabolism: 2, 1
- Glycine, serine and threonine metabolism: 2, 3
- Alternate Carbon and Nitrogen source, Amines and Polyamines Metabolism: 2, 2
- Aromatic Compound degradation: 2, 0
- Butanoate metabolism: 2, 2
- Transport, ABC system: 2, 9
- cyanophycin metabolism: 2, 2
- Pyrimidine metabolism: 2, 2
- Pyrimidine catabolism: 2, 1
- Riboflavin metabolism: 2, 4
- Phosphate and sulfur: 2, 2
- Energy Metabolism: 2, 1
- Glutathione metabolism: 2, 1
- Channel-type facilitator: 2, 7
- Fructose and mannose metabolism: 2, 2
- Biomass and maintenance functions: 2, 3
- Gluconeogenesis: 2, 2
- Benzoate degradation: 1, 1
- Urea cycle and metabolism of amino groups: 1, 1
- Aminosugars metabolism: 1, 0
- Lipids: 1, 0
- IMP Biosynthesis: 1, 2
- Redox Metabolism: 1, 2
- Urea cycle/amino group metabolism: 1, 1
- Cellulose Metabolism: 1, 0
- Other function: 1, 1
- Wood Ljungadhl Pathway: 1, 1
- Membrane bioenergetics: 1, 1
- Membrane Metabolism: 1, 0
- Putative Transporters: 1, 0
- Starch and sucrose metabolism: 1, 1
- Nucleotide Metabolism: 1, 1
- Polyprenyl Metabolism: 1, 1
- Inositol phosphate metabolism: 1, 1
- 1 2 Propanediol Catabolism: 1, 1
- Inositol Metabolism: 1, 1
- Nicotinate and nicotinamide metabolism: 1, 1
- Other: 1, 0
- Nitrite metabolism: 1, 1
- Respiration: 1, 1
- Vitamin B6 metabolism: 1, 2
- Pyridoxine Metabolism: 1, 1
- Alternate Carbon source: 1, 0
- Secondary transporters: 1, 0
- Alanine, aspartate and glutamate metabolism: 1, 1
- Oxidoreduction of electron transfer metabolites: 1, 1
- SUCC transport: 1, 1
- Cofactor and Prosthetic Group Metabolism: 1, 3
- Thiamine metabolism: 1, 1
- Tryptophan metabolism: 1, 2
- Aminosugar metabolism: 1, 1
- UREA CYCLE: 1, 7
- Nucleotides and nucleic acids: 1, 2

Biomass reaction Biomass reaction: 0.000215957 10-Formyltetrahydrofolate + 0.497466 L-Alanine + 0.000215957 S-Adenosyl-L-methionine + 0.286451 L-Arginine + 0.233442 L-Asparagine + 0.233442 L-Aspartate + 52.4155 ATP + 0.00504062 Calcium + 0.00504062 Chloride + 0.000557809 Coenzyme A + 9.68419e-05 Co2+ + 0.129292 CTP + 0.000686609 Cu2+ + 0.0886878 L-Cysteine + 0.0253397 DATP + 0.0261638 DCTP + 0.0261638 DGTP + 0.0253397 DTTP + 0.000215957 Flavin adenine dinucleotide oxidized + 0.00650293 Fe2+ + 0.00756142 Fe3+ + 0.254849 L-Glutamine + 0.254849 L-Glutamate + 0.59329 Glycine + 0.208303 GTP + 47.0666 H2O + 0.0917461 L-Histidine + 0.281354 L-Isoleucine + 0.189029 Potassium + 0.436303 L-Leucine + 0.332324 L-Lysine + 0.148832 L-Methionine + 0.00840103 Magnesium + 0.000215957 5,10-Methylenetetrahydrofolate + 0.000669178 Mn2+ + 9.68419e-05 Menaquinol 8 + 0.00177318 Nicotinamide adenine dinucleotide + 0.000432883 Nicotinamide adenine dinucleotide phosphate + 0.179414 L-Phenylalanine + 0.214074 L-Proline + 0.000215957 Pyridoxal 5'-phosphate + 0.000215957 Riboflavin + 0.208977 L-Serine + 0.004201 Sulfate + 0.000215957 5,6,7,8-Tetrahydrofolate + 0.000215957 Thiamine diphosphate + 0.245675 L-Threonine + 0.0550478 L-Tryptophan + 0.133541 L-Tyrosine + 0.0968419 Undecaprenyl-diphospho-N-acetylmuramoyl-(N-acetylglucosamine)-L-ala-D-glu-meso-2,6-diaminopimeloyl-D-ala-D-ala + 0.139553 UTP + 0.409798 L-Valine + 0.000330231 Zinc => 52.2462 ADP + 52.2462 H+ + 52.242 Phosphate + 0.749462 Diphosphate